A KEGG organism pathway
Organism: Fretibacterium fastidiosum (Prokaryotes > Bacteria > Synergistota > Fretibacterium)
Projected from a reference pathway through KEGG orthologs, so not all of it need apply to this organism.
Only part of this genome's gene assignments is listed here.

Reaction sequence 1:
Step 1: GDP-mannose => GDP-4-dehydro-6-deoxy-D-mannose. GDP-mannose <=> GDP-4-dehydro-6-deoxy-D-mannose + H2O (R00888, EC 4.2.1.47). Catalysed by GDPmannose 4,6-dehydratase: SY1_21610.
Step 2: GDP-4-dehydro-6-deoxy-D-mannose => GDP-L-fucose. GDP-L-fucose + NADP+ <=> GDP-4-dehydro-6-deoxy-D-mannose + NADPH + H+ (R05692, EC 1.1.1.271). Catalysed by GDP-L-fucose synthase: SY1_21620.

Reaction sequence 2 (genes listed for only part of it):
Step 1: D-Fructose 6-phosphate <=> D-Mannose 6-phosphate. D-Mannose 6-phosphate <=> D-Fructose 6-phosphate (R00772, EC 5.3.1.8). Catalysed by mannose-6-phosphate isomerase: SY1_15260.
Step 2: D-Mannose 6-phosphate <=> D-Mannose 1-phosphate (R01818, EC 5.4.2.8). Catalysed by phosphomannomutase / phosphoglucomutase: SY1_23220.
Step 3: D-Mannose 1-phosphate => GDP-mannose. Reaction R00885.

Further reactions:
  D-Fructose 6-phosphate => D-Fructose 1,6-bisphosphate. ATP + D-Fructose 6-phosphate <=> ADP + D-Fructose 1,6-bisphosphate (R00756, EC 2.7.1.11). Catalysed by 6-phosphofructokinase 1: SY1_08210; ATP-dependent phosphofructokinase / diphosphate-dependent phosphofructokinase: SY1_23480.
  D-Fructose 1,6-bisphosphate => D-Fructose 6-phosphate. D-Fructose 1,6-bisphosphate + H2O <=> D-Fructose 6-phosphate + Orthophosphate (R00762, EC 3.1.3.11). Catalysed by fructose-1,6-bisphosphatase II: SY1_01900.
  D-Fructose 6-phosphate <=> D-Fructose 1,6-bisphosphate. Diphosphate + D-Fructose 6-phosphate <=> Orthophosphate + D-Fructose 1,6-bisphosphate (R00764, EC 2.7.1.90). Catalysed by ATP-dependent phosphofructokinase / diphosphate-dependent phosphofructokinase: SY1_23480.
  D-Fructose 1,6-bisphosphate <=> D-Glyceraldehyde 3-phosphate. D-Fructose 1,6-bisphosphate <=> Glycerone phosphate + D-Glyceraldehyde 3-phosphate (R01068, EC 4.1.2.13). Catalysed by fructose-bisphosphate aldolase, class I: SY1_15090.
  D-Glyceraldehyde 3-phosphate <=> Glycerone phosphate (R01015, EC 5.3.1.1). Catalysed by triosephosphate isomerase (TIM): SY1_21680.
  D-Fructose 1-phosphate <=> Glycerone phosphate + D-Glyceraldehyde (R02568, EC 4.1.2.13). Catalysed by fructose-bisphosphate aldolase, class I: SY1_15090.
  L-Fuculose 1-phosphate => (S)-Lactaldehyde + Glycerone phosphate. L-Fuculose 1-phosphate <=> Glycerone phosphate + (S)-Lactaldehyde (R02262, EC 4.1.2.17). Catalysed by L-fuculose-phosphate aldolase: SY1_04430.

The pathway described above: Fructose and mannose metabolism - Fretibacterium fastidiosum
KEGG pathway sbr00051
Class: Metabolism > Carbohydrate metabolism

Modules complete in this genome:
  GDP-L-Fuc biosynthesis, GDP-Man => GDP-L-Fuc (M01016)
